A KEGG organism pathway
Organism: Aeromonas rivipollensis (Prokaryotes > Bacteria > other Gammaproteobacteria > Aeromonas)
Projected from a reference pathway through KEGG orthologs, so not all of it need apply to this organism.

## Genes
C7N77_16695: hypothetical protein [K02345; EC 2.7.7.7]
C7N77_00640: DNA polymerase III subunit epsilon [K02342; EC 2.7.7.7]
C7N77_15235: DNA polymerase III subunit epsilon [K02342; EC 2.7.7.7]
C7N77_17995: DNA polymerase III subunit epsilon [K02342; EC 2.7.7.7]
C7N77_09315: DNA polymerase III subunit alpha [K02337; EC 2.7.7.7]
C7N77_14430: DNA polymerase III subunit gamma/tau [K02343; EC 2.7.7.7]
holB (C7N77_14220): DNA polymerase III subunit delta' [K02341; EC 2.7.7.7]
holA (C7N77_19620): DNA polymerase III subunit delta [K02340; EC 2.7.7.7]
C7N77_01575: DNA polymerase III subunit chi [K02339; EC 2.7.7.7]
C7N77_04105: DNA polymerase III subunit beta [K02338; EC 2.7.7.7]
C7N77_08515: replicative DNA helicase [K02314; EC 5.6.2.3]
C7N77_07555: DNA primase [K02316; EC 2.7.7.101]
C7N77_05970: single-stranded DNA-binding protein [K03111]
C7N77_18000: ribonuclease HI [K03469; EC 3.1.26.4]
C7N77_09310: ribonuclease HII [K03470; EC 3.1.26.4]
C7N77_03585: DNA polymerase I [K02335; EC 2.7.7.7]
ligA (C7N77_09490): DNA ligase [K01972; EC 6.5.1.2]

This pathway is DNA replication - Aeromonas rivipollensis.
KEGG pathway arv03030
Class: Genetic Information Processing > Replication and repair

A complex network of interacting proteins and enzymes is required for DNA replication. Generally, DNA replication follows a multistep enzymatic pathway. At the DNA replication fork, a DNA helicase (DnaB or MCM complex) precedes the DNA synthetic machinery and unwinds the duplex parental DNA in cooperation with the SSB or RPA. On the leading strand, replication occurs continuously in a 5 to 3 direction, whereas on the lagging strand, DNA replication occurs discontinuously by synthesis and joining of short Okazaki fragments. In prokaryotes, the leading strand replication apparatus consists of a DNA polymerase (pol III core), a sliding clamp (beta), and a clamp loader (gamma delta complex). The DNA primase (DnaG) is needed to form RNA primers. Normally, during replication of the lagging-strand DNA template, an RNA primer is removed either by an RNase H or by the 5 to 3 exonuclease activity of DNA pol I, and the DNA ligase joins the Okazaki fragments. In eukaryotes, three DNA polymerases (alpha, delta, and epsilon) have been identified. DNA primase forms a permanent complex with DNA polymerase alpha. PCNA and RFC function as a clamp and a clamp loader. FEN 1 and RNase H1 remove the RNA from the Okazaki fragments and DNA ligase I joins the DNA.
